# Vesicle trafficking > exocytic trafficking > secretory vesicle trafficking > ECHIDNA-YIP trafficking complex > component YIP4

Organism: Sequoiadendron giganteum
Source: MapMan bin assignment (PLAZA 5.0)

Genes assigned to this bin (1):
- SEGI_27058

Identifier: 22.5.3.2.2
Parent bin: Vesicle trafficking > exocytic trafficking > secretory vesicle trafficking > ECHIDNA-YIP trafficking complex
